Nucleotide-sugar metabolism in Alkalibacterium subtropicum

Class: Carbohydrate metabolism. Proteins placed by automatic annotation (unreviewed entries).

Member: UTP--glucose-1-phosphate uridylyltransferase (EC 2.7.7.9). Genes: SAMN04488102_104226 (A0A1I1I2B6)
  alpha-D-glucose 1-phosphate + UTP + H(+) = UDP-alpha-D-glucose + diphosphate [RHEA:19889]
